# Citrate cycle (TCA cycle) - Parascardovia denticolens
KEGG pathway pdo00020
Organism: Parascardovia denticolens (Prokaryotes > Bacteria > Actinomycetota > Parascardovia)
Genes are placed on KEGG's reference pathway by orthology. The organism may not use every step.
Class: Metabolism > Carbohydrate metabolism

[Reactions]
Enzyme N6-(dihydrolipoyl)lysine <=> Enzyme N6-(lipoyl)lysine. Enzyme N6-(dihydrolipoyl)lysine + NAD+ <=> Enzyme N6-(lipoyl)lysine + NADH + H+ (R07618, EC 1.8.1.4). Catalysed by dihydrolipoyl dehydrogenase: PSDT_0974.
Succinate <=> Fumarate. Quinone + Succinate <=> Hydroquinone + Fumarate (R02164, EC 1.3.5.1). Catalysed by succinate dehydrogenase flavoprotein subunit: PSDT_0591; succinate dehydrogenase iron-sulfur subunit: PSDT_0590.
